Streptomycin biosynthesis - Pedobacter endophyticus
KEGG pathway pex00521
Organism: Pedobacter endophyticus (Prokaryotes > Bacteria > Bacteroidota > Pedobacter)
The steps and any description are KEGG's general ones. This genome's genes are matched to them by orthology.
Class: Metabolism > Biosynthesis of other secondary metabolites

dTDP-L-Rha biosynthesis, Glc-1P => dTDP-L-Rha (module M00793, complete in this genome)
(1) D-Glucose 1-phosphate => dTDP-glucose. dTTP + D-Glucose 1-phosphate <=> Diphosphate + dTDP-glucose (R02328, EC 2.7.7.24). Catalysed by glucose-1-phosphate thymidylyltransferase: rfbA (IZT61_11815).
(2) dTDP-glucose => dTDP-4-oxo-6-deoxy-D-glucose. dTDP-glucose <=> dTDP-4-oxo-6-deoxy-D-glucose + H2O (R06513, EC 4.2.1.46). Catalysed by dTDP-glucose 4,6-dehydratase: rfbB (IZT61_11830), IZT61_17485, IZT61_01255.
(3) dTDP-4-oxo-6-deoxy-D-glucose <=> dTDP-4-dehydro-beta-L-rhamnose (R06514, EC 5.1.3.13). Catalysed by dTDP-4-dehydrorhamnose 3,5-epimerase: rfbC (IZT61_11825), rfbC (IZT61_01145).
(4) dTDP-4-dehydro-beta-L-rhamnose => dTDP-L-rhamnose. dTDP-L-rhamnose + NADP+ <=> dTDP-4-dehydro-beta-L-rhamnose + NADPH + H+ (R02777, EC 1.1.1.133). Catalysed by dTDP-4-dehydrorhamnose reductase: rfbD (IZT61_11820), IZT61_07940.

Further reactions
  D-Glucose 1-phosphate <=> D-Glucose 6-phosphate (R08639, EC 5.4.2.2). Catalysed by phosphoglucomutase: IZT61_01535.
  1D-myo-Inositol 3-phosphate => myo-Inositol. 1D-myo-Inositol 3-phosphate + H2O <=> myo-Inositol + Orthophosphate (R01187, EC 3.1.3.25). Catalysed by myo-inositol-1(or 4)-monophosphatase: IZT61_03830.
  myo-Inositol => 2,4,6/3,5-Pentahydroxycyclohexanone. myo-Inositol + NAD+ <=> 2,4,6/3,5-Pentahydroxycyclohexanone + NADH + H+ (R01183, EC 1.1.1.18). Catalysed by myo-inositol 2-dehydrogenase / D-chiro-inositol 1-dehydrogenase: IZT61_22055.

Modules complete in this genome
  dTDP-L-Rha biosynthesis, Glc-1P => dTDP-L-Rha (M00793)
